Protein lipoylation via exogenous pathway in Photobacterium malacitanum

Class: Protein modification. Proteins placed by automatic annotation (unreviewed entries).

Sub-pathway: protein N(6)-(lipoyl)lysine from lipoate
Step 1 of 2: lipoate--protein ligase (EC 6.3.1.20). Genes: lplA (PMAL9190_01631, A0A1Y6MCQ1)
  L-lysyl-[lipoyl-carrier protein] + (R)-lipoate + ATP = N(6)-[(R)-lipoyl]-L-lysyl-[lipoyl-carrier protein] + AMP + diphosphate + H(+) [RHEA:49288]
